Cell wall organisation > cutin and suberin > cutin polyester biosynthesis > cutin synthase (DCR)
Sorghum bicolor, MapMan bin assignment (PLAZA 5.0)

Identifier: 21.9.5.3
Parent bin: Cell wall organisation > cutin and suberin > cutin polyester biosynthesis

Genes assigned to this bin (1):
- LOC8057553 (BAHD acyltransferase DCR)
